IMP biosynthesis via de novo pathway in Ornatilinea apprima

Class: Purine metabolism. Proteins placed by automatic annotation (unreviewed entries).

Sub-pathway: 5-amino-1-(5-phospho-D-ribosyl)imidazole-4-carboxamide from 5-amino-1-(5-phospho-D-ribosyl)imidazole-4-carboxylate
Step 2 of 2: adenylosuccinate lyase (EC 4.3.2.2). Genes: ADN00_05695 (A0A0P6X9I1)
  (2S)-2-[5-amino-1-(5-phospho-beta-D-ribosyl)imidazole-4-carboxamido]succinate = 5-amino-1-(5-phospho-beta-D-ribosyl)imidazole-4-carboxamide + fumarate [RHEA:23920]
  N(6)-(1,2-dicarboxyethyl)-AMP = fumarate + AMP [RHEA:16853]

Sub-pathway: IMP from 5-formamido-1-(5-phospho-D-ribosyl)imidazole-4-carboxamide
Step 1 of 1: IMP cyclohydrolase (EC 3.5.4.10); phosphoribosylaminoimidazolecarboxamide formyltransferase (EC 2.1.2.3). Genes: purH (ADN00_05750, A0A0P6X9J1)
  IMP + H2O = 5-formamido-1-(5-phospho-D-ribosyl)imidazole-4-carboxamide [RHEA:18445]
  (6R)-10-formyltetrahydrofolate + 5-amino-1-(5-phospho-beta-D-ribosyl)imidazole-4-carboxamide = 5-formamido-1-(5-phospho-D-ribosyl)imidazole-4-carboxamide + (6S)-5,6,7,8-tetrahydrofolate [RHEA:22192]

Not placed at a step:
Other members. Genes: ADN00_05880 (A0A0P6XPX3)
